# Protein translocation > mitochondrion > inner mitochondrion membrane TIM translocation system > component Tim23

Organism: Lolium perenne
Source: MapMan bin assignment (PLAZA 5.0)

Genes assigned to this bin (2):
- V3.Lp_chr6_0G13328
- V3.Lp_chr2_0G19390

Identifier: 23.2.3.5
Parent bin: Protein translocation > mitochondrion > inner mitochondrion membrane TIM translocation system
